One subsystem of 2838238.5 (emmamglass/PATHGENN), a genome-scale metabolic model of Leptospira sp. mild_001: 11 reactions and 15 genes.
The model file names no subsystems; reactions are grouped by the subsystem or pathway that their identifiers have in BiGG, VMH, KEGG or MetaCyc, so a group may be only a fragment of its pathway.
Gene identifiers with a prefix, such as lil:LA_2527, appear to be sequence matches in KEGG and can belong to other species.

reaction | equation | compartment | EC | gene rule | PMID
ATP:(R)-glycerate 2-phosphotransferase | Glycerate + ATP ⇌ ADP + H+ + 2-Phospho-D-glycerate | cytosol | 2.7.1.-, 2.7.1.165, 2.7.1.31 | lil:LA_2527 | -
Phosphoglucomutase | Ribose 1-phosphate ⇌ alpha-D-Ribose 5-phosphate | cytosol | 5.4.2.2, 5.4.2.7 | lis:LIL_11890 or salx:SALLE_v1c03860 | -
Transketolase | alpha-D-Ribose 5-phosphate + D-Xylulose5-phosphate ⇌ Glyceraldehyde3-phosphate + Sedoheptulose7-phosphate | cytosol | 2.2.1.1 | lis:LIL_12318 or lil:LA_3219 or lic:LIC_12194 or lil:LA_2632 | -
D-Fructose 6-phosphate:D-glyceraldehyde-3-phosphate glycolaldehyde transferase | D-Xylulose5-phosphate + D-Erythrose4-phosphate ⇌ 6-O-phosphonato-beta-D-fructofuranose + Glyceraldehyde3-phosphate | cytosol | 2.2.1.1 | lis:LIL_12318 or lil:LA_3219 or lic:LIC_12194 or lil:LA_2632 | -
Transaldolase | Glyceraldehyde3-phosphate + Sedoheptulose7-phosphate ⇌ D-fructose-6-phosphate + D-Erythrose4-phosphate | cytosol | 2.2.1.2 | lil:LA_2286 | -
D-glucose:ubiquinone oxidoreductase | Q + ALPHA-D-GLUCOSE ⇌ Gluconolactone + QH2 | cytosol | 1.1.5.2 | lby:Lbys_1799 or rba:RB10127 | -
D-Glucono-1,5-lactone lactonohydrolase | H2O + Gluconolactone ⇌ GLCN + H+ | cytosol | 3.1.1.17 | psl:Psta_4204 | -
6-Phosphogluconolactonase | 6-phospho-D-glucono-1-5-lactone + H2O ⇌ 6-Phospho-D-gluconate + H+ | cytosol | 3.1.1.31 | mbah:HYN46_07285 | -
5-phosphoribose isomerase | ribose-5-phosphate ⇌ D-Ribulose5-phosphate | cytosol | 5.3.1.6 | lil:LA_0369 | -
Erythrose-4-Phosphate Epimerase | D-Ribulose5-phosphate ⇌ D-Xylulose5-phosphate | cytosol | 5.1.3.1 | lic:LIC_11554 | -
5-phosphoribose pyrophosphorylase | ATP + ribose-5-phosphate ⇌ AMP + H+ + PRPP | cytosol | 2.7.6.1 | lil:LA_3822 | -

Subsystem: Pentose phosphate pathway